Organism: Rattus norvegicus (translated from human by orthology)
Evidence: text mining, prediction, high-throughput screens or automatic expansion of pathway diagrams; not curated as such by hand

Text-mined or predicted regulation:
Transcription factors without a cited paper, each regulates transcription of [this gene product]: A0A8I5ZMQ8, E2f4, Egr1, Hnf4a, Tfap2c [PAZAR, DoRothEA confidence D]; A6JL60 [ENCODE-proximal]; Ets1 [HOCOMOCO, JASPAR, PAZAR, DoRothEA confidence C]

Target: Ngrn
Identifier: Q3T1H2
Protein name: Neugrin